A KEGG organism pathway
Organism: Tatumella ptyseos (Prokaryotes > Bacteria > Enterobacteria > Tatumella)
Genes are placed on KEGG's reference pathway by orthology. The organism may not use every step.

Reactions
D-Fructose => D-Fructose 6-phosphate. ATP + D-Fructose <=> ADP + D-Fructose 6-phosphate (R00760, EC 2.7.1.4). Catalysed by fructokinase: iolC_1 (NCTC11468_00427), iolC_2 (NCTC11468_01647).
D-Fructose 6-phosphate => D-Fructose 1,6-bisphosphate. ATP + D-Fructose 6-phosphate <=> ADP + D-Fructose 1,6-bisphosphate (R00756, EC 2.7.1.11). Catalysed by 6-phosphofructokinase 1: pfkA (NCTC11468_03701).
D-Fructose 1,6-bisphosphate => D-Fructose 6-phosphate. D-Fructose 1,6-bisphosphate + H2O <=> D-Fructose 6-phosphate + Orthophosphate (R00762, EC 3.1.3.11). Catalysed by fructose-1,6-bisphosphatase II: glpX (NCTC11468_03695); fructose-1,6-bisphosphatase I: fbp (NCTC11468_03246).
D-Fructose 1,6-bisphosphate <=> D-Glyceraldehyde 3-phosphate. D-Fructose 1,6-bisphosphate <=> Glycerone phosphate + D-Glyceraldehyde 3-phosphate (R01068, EC 4.1.2.13). Catalysed by fructose-bisphosphate aldolase, class II: fbaA (NCTC11468_00741).
D-Glyceraldehyde 3-phosphate <=> Glycerone phosphate (R01015, EC 5.3.1.1). Catalysed by triosephosphate isomerase (TIM): tpiA (NCTC11468_03698).
D-Fructose 1-phosphate <=> Glycerone phosphate + D-Glyceraldehyde (R02568, EC 4.1.2.13). Catalysed by fructose-bisphosphate aldolase, class II: fbaA.
D-Fructose 1-phosphate => D-Fructose 1,6-bisphosphate. ATP + D-Fructose 1-phosphate <=> ADP + D-Fructose 1,6-bisphosphate (R13203, EC 2.7.1.56). Catalysed by 1-phosphofructokinase: lacC (NCTC11468_02443).
D-Fructose => D-Fructose 1-phosphate. Protein N(pi)-phospho-L-histidine + D-Fructose <=> Protein histidine + D-Fructose 1-phosphate (R03232, EC 2.7.1.202). Catalysed by fructose PTS system EIIB component: fruA_2 (NCTC11468_01654); fructose PTS system EIIBC or EIIC component: fruA_1 (NCTC11468_01653), fruA_4 (NCTC11468_02442).
D-Mannose => D-Mannose 6-phosphate. Protein N(pi)-phospho-L-histidine + D-Mannose <=> Protein histidine + D-Mannose 6-phosphate (R02630, EC 2.7.1.191). Catalysed by mannose PTS system EIIAB component: manX (NCTC11468_00816); mannose PTS system EIIC component: manY (NCTC11468_00817); mannose PTS system EIID component: manZ (NCTC11468_00818).
Mannitol <=> D-Fructose. Mannitol + NAD+ <=> D-Fructose + NADH + H+ (R00868, EC 1.1.1.11). Catalysed by D-arabinitol 4-dehydrogenase: por (NCTC11468_01191).
D-Mannitol 1-phosphate <=> Mannitol. D-Mannitol 1-phosphate + H2O <=> Mannitol + Orthophosphate (R02167, EC 3.1.3.22). Catalysed by mannitol-1-/sugar-/sorbitol-6-/2-deoxyglucose-6-phosphatase: yniC (NCTC11468_01723).

This pathway is Fructose and mannose metabolism - Tatumella ptyseos.
KEGG pathway tpty00051
Class: Metabolism > Carbohydrate metabolism
